Organism: Marinomonas posidonica IVIA-Po-181. Proteins placed by automatic annotation (unreviewed entries).

Sub-pathway: L-leucine from 3-methyl-2-oxobutanoate
Step 1 of 4: 2-isopropylmalate synthase (EC 2.3.3.13). Genes: leuA (Mar181_1582, F6CYL4)
  3-methyl-2-oxobutanoate + acetyl-CoA + H2O = (2S)-2-isopropylmalate + CoA + H(+) [RHEA:21524]
Step 2 of 4: 3-isopropylmalate dehydratase (EC 4.2.1.33). Genes: leuD (Mar181_1892, F6CRS7), leuC (Mar181_1893, F6CRS8)
  (2R,3S)-3-isopropylmalate = (2S)-2-isopropylmalate [RHEA:32287]
Step 3 of 4: 3-isopropylmalate dehydrogenase (EC 1.1.1.85). Genes: leuB (Mar181_1891, F6CRS6)
  (2R,3S)-3-isopropylmalate + NAD(+) = 4-methyl-2-oxopentanoate + CO2 + NADH [RHEA:32271]
Step 4 of 4: branched-chain-amino-acid transaminase (EC 2.6.1.42). Genes: Mar181_2209 (F6CUC8)
  L-leucine + 2-oxoglutarate = 4-methyl-2-oxopentanoate + L-glutamate [RHEA:18321]
  L-isoleucine + 2-oxoglutarate = (S)-3-methyl-2-oxopentanoate + L-glutamate [RHEA:24801]
  L-valine + 2-oxoglutarate = 3-methyl-2-oxobutanoate + L-glutamate [RHEA:24813]

Pathway: L-leucine biosynthesis (amino-acid biosynthesis) in Marinomonas posidonica IVIA-Po-181.
